Organism: Nannospalax galili. Proteins placed by automatic annotation (unreviewed entries).

Member: ceramide glucosyltransferase (EC 2.4.1.80). Genes: Ugcg (A0A8C6RVK3)
  an N-acylsphing-4-enine + UDP-alpha-D-glucose = a beta-D-glucosyl-(1<->1')-N-acylsphing-4-enine + UDP + H(+) [RHEA:12088]
  UDP-alpha-D-xylose + an N-acylsphing-4-enine = a beta-D-xylosyl-(1<->1')-N-acylsphing-4-enine + UDP + H(+) [RHEA:70243]
  N-(9Z-octadecenoyl)-sphing-4-enine + UDP-alpha-D-xylose = beta-D-xylosyl-(1<->1')-N-(9Z-octadecenoyl)-sphing-4-enine + UDP + H(+) [RHEA:70247]
Member: sphingomyelin phosphodiesterase (EC 3.1.4.12). Genes: Smpd3 (A0A8C6RVT1)
  a sphingomyelin + H2O = phosphocholine + an N-acylsphing-4-enine + H(+) [RHEA:19253]
  an N-(acyl)-sphingosylphosphocholine + H2O = an N-acyl-sphingoid base + phosphocholine + H(+) [RHEA:45300]
  1-O-octadecyl-sn-glycero-3-phosphocholine + H2O = 1-O-octadecyl-sn-glycerol + phosphocholine + H(+) [RHEA:39923]
  a sphingosylphosphocholine + H2O = a sphingoid base + phosphocholine + H(+) [RHEA:45296]
  1-hexadecanoyl-sn-glycero-3-phosphocholine + H2O = 1-hexadecanoyl-sn-glycerol + phosphocholine + H(+) [RHEA:41119]
  N-(hexadecanoyl)-sphing-4-enine-1-phosphocholine + H2O = N-hexadecanoylsphing-4-enine + phosphocholine + H(+) [RHEA:45644]
  N-(tetracosanoyl)-sphing-4-enine-1-phosphocholine + H2O = N-tetracosanoyl-sphing-4-enine + phosphocholine + H(+) [RHEA:45324]
  N-(15Z-tetracosenoyl)sphing-4-enine-1-phosphocholine + H2O = N-(15Z-tetracosenoyl)-sphing-4-enine + phosphocholine + H(+) [RHEA:45320]
Member: ceramidase (EC 3.5.1.23). Genes: Acer2 (A0A8C6RAN6), Acer3 (A0A8C6RG90), Acer1 (A0A8C6RUH1)
  an N-acylsphing-4-enine + H2O = sphing-4-enine + a fatty acid [RHEA:20856]
  N-(9Z-octadecenoyl)-sphing-4-enine + H2O = sphing-4-enine + (9Z)-octadecenoate [RHEA:41299]
  an N-acylsphinganine + H2O = sphinganine + a fatty acid [RHEA:33551]
Member. Genes: Cers6 (A0A8C6Q9A8), Cers5 (A0A8C6QLL6), Cers3 (A0A8C6QS38), Cers2 (A0A8C6RBG2), Cers4 (A0A8C6WBB9)
  sphinganine + octadecanoyl-CoA = N-(octadecanoyl)-sphinganine + CoA + H(+) [RHEA:36547]
Other members. Genes: Sptssa (A0A8C6QHE4), Sptssb (A0A8C6RID3)

Pathway: sphingolipid metabolism (lipid metabolism) in Nannospalax galili.
